Phenylalanine metabolism - Pseudomonas eucalypticola
KEGG pathway pez00360
Organism: Pseudomonas eucalypticola (Prokaryotes > Bacteria > other Gammaproteobacteria > Pseudomonas)
Projected from a reference pathway through KEGG orthologs, so not all of it need apply to this organism.
Class: Metabolism > Amino acid metabolism

Phenylacetate degradation, phenylaxetate => acetyl-CoA/succinyl-CoA (module M00878, partly present):
(1) Phenylacetic acid => Phenylacetyl-CoA. ATP + Phenylacetic acid + CoA <=> AMP + Diphosphate + Phenylacetyl-CoA (R02539, EC 6.2.1.30). Catalysed by phenylacetate-CoA ligase: paaF (HWQ56_15160), paaF (HWQ56_18715).
(2) Phenylacetyl-CoA => 2-(1,2-Epoxy-1,2-dihydrophenyl)acetyl-CoA. Phenylacetyl-CoA + Oxygen + NADPH + H+ <=> 2-(1,2-Epoxy-1,2-dihydrophenyl)acetyl-CoA + H2O + NADP+ (R09838, EC 1.14.13.149). Catalysed by ring-1,2-phenylacetyl-CoA epoxidase subunit PaaA: paaA (HWQ56_15165), HWQ56_18720; ring-1,2-phenylacetyl-CoA epoxidase subunit PaaB: paaB (HWQ56_15170); ring-1,2-phenylacetyl-CoA epoxidase subunit PaaC: paaC (HWQ56_15175), HWQ56_18725; ring-1,2-phenylacetyl-CoA epoxidase subunit PaaD: paaJ (HWQ56_15180); ring-1,2-phenylacetyl-CoA epoxidase subunit PaaE: paaK (HWQ56_15185).
(3) 2-(1,2-Epoxy-1,2-dihydrophenyl)acetyl-CoA <=> 2-Oxepin-2(3H)-ylideneacetyl-CoA (R09837, EC 5.3.3.18). Catalysed by 2-(1,2-epoxy-1,2-dihydrophenyl)acetyl-CoA isomerase: HWQ56_15145.
(4) 2-Oxepin-2(3H)-ylideneacetyl-CoA => 3-Oxo-5,6-dehydrosuberyl-CoA semialdehyde. 2-Oxepin-2(3H)-ylideneacetyl-CoA + H2O <=> 3-Oxo-5,6-dehydrosuberyl-CoA semialdehyde (R09836, EC 3.3.2.12). Catalysed by oxepin-CoA hydrolase / 3-oxo-5,6-dehydrosuberyl-CoA semialdehyde dehydrogenase: paaZ (HWQ56_15190).
(5) 3-Oxo-5,6-dehydrosuberyl-CoA semialdehyde => 3-Oxo-5,6-dehydrosuberyl-CoA. 3-Oxo-5,6-dehydrosuberyl-CoA semialdehyde + NADP+ + H2O <=> 3-Oxo-5,6-dehydrosuberyl-CoA + NADPH + H+ (R09820, EC 1.2.1.91). Catalysed by oxepin-CoA hydrolase / 3-oxo-5,6-dehydrosuberyl-CoA semialdehyde dehydrogenase: paaZ.
(6) 3-Oxo-5,6-dehydrosuberyl-CoA => 5-Carboxy-2-pentenoyl-CoA. 3-Oxo-5,6-dehydrosuberyl-CoA + CoA <=> 5-Carboxy-2-pentenoyl-CoA + Acetyl-CoA (R09839, EC 2.3.1.223). Catalysed by 2-(1,2-epoxy-1,2-dihydrophenyl)acetyl-CoA isomerase: HWQ56_15145.
(7) 5-Carboxy-2-pentenoyl-CoA => (3S)-3-Hydroxyadipyl-CoA. 5-Carboxy-2-pentenoyl-CoA + H2O <=> (3S)-3-Hydroxyadipyl-CoA (R06942, EC 4.2.1.17). Catalysed by enoyl-CoA hydratase: HWQ56_15140, HWQ56_16635.
(8) (3S)-3-Hydroxyadipyl-CoA => 3-Oxoadipyl-CoA. (3S)-3-Hydroxyadipyl-CoA + NAD+ <=> 3-Oxoadipyl-CoA + NADH + H+ (R06941, EC 1.1.1.157). Catalysed by 3-hydroxybutyryl-CoA dehydrogenase: paaC (HWQ56_15150).
(9) 3-Oxoadipyl-CoA => Succinyl-CoA. Reaction R00829. No gene is listed for this step.

Further reactions:
- trans-Cinnamate => cis-3-(3-Carboxyethenyl)-3,5-cyclohexadiene-1,2-diol. trans-Cinnamate + Oxygen + NADH + H+ <=> cis-3-(3-Carboxyethenyl)-3,5-cyclohexadiene-1,2-diol + NAD+ (R06783, EC 1.14.12.19). Catalysed by 3-phenylpropionate/trans-cinnamate dioxygenase ferredoxin reductase component: HWQ56_19030; 3-phenylpropionate/trans-cinnamate dioxygenase ferredoxin component: HWQ56_19035.
- trans-3-Hydroxycinnamate => trans-2,3-Dihydroxycinnamate. trans-3-Hydroxycinnamate + Oxygen + NADH + H+ <=> trans-2,3-Dihydroxycinnamate + H2O + NAD+ (R06787, EC 1.14.13.127). Catalysed by 3-(3-hydroxy-phenyl)propionate hydroxylase: HWQ56_09855.
- 3-(3-Hydroxyphenyl)propanoic acid => 3-(2,3-Dihydroxyphenyl)propanoate. 3-(3-Hydroxyphenyl)propanoic acid + Oxygen + NADH + H+ <=> 3-(2,3-Dihydroxyphenyl)propanoate + H2O + NAD+ (R06786, EC 1.14.13.127). Catalysed by 3-(3-hydroxy-phenyl)propionate hydroxylase: HWQ56_09855.
- Phenylpropanoate => cis-3-(Carboxy-ethyl)-3,5-cyclo-hexadiene-1,2-diol. Phenylpropanoate + Oxygen + NADH + H+ <=> cis-3-(Carboxy-ethyl)-3,5-cyclo-hexadiene-1,2-diol + NAD+ (R06782, EC 1.14.12.19). Catalysed by 3-phenylpropionate/trans-cinnamate dioxygenase ferredoxin reductase component: HWQ56_19030; 3-phenylpropionate/trans-cinnamate dioxygenase ferredoxin component: HWQ56_19035.
- Phenylacetyl-CoA => Phenylacetic acid. Phenylacetyl-CoA + H2O <=> Phenylacetic acid + CoA (R09840, EC 3.1.2.-). Catalysed by acyl-CoA thioesterase: paaI (HWQ56_15155).
- Phenylpyruvate <=> L-Phenylalanine. L-Phenylalanine + 2-Oxoglutarate <=> Phenylpyruvate + L-Glutamate (R00694, EC 2.6.1.1, 2.6.1.57, 2.6.1.9). Catalysed by aspartate aminotransferase: HWQ56_17110; aspartate aminotransferase: HWQ56_07025; histidinol-phosphate aminotransferase: HWQ56_11630, HWQ56_21410, HWQ56_24165; aromatic-amino-acid transaminase: HWQ56_19050, HWQ56_20455.
- D-Phenylalanine => Phenylpyruvate. D-Phenylalanine + H2O + Quinone <=> Phenylpyruvate + Ammonia + Hydroquinone (R01374, EC 1.4.5.1). Catalysed by D-amino-acid dehydrogenase: HWQ56_01120.
- Phenylpyruvate => 2-Hydroxyphenylacetate. Phenylpyruvate + Oxygen <=> 2-Hydroxyphenylacetate + CO2 (R01372, EC 1.13.11.27). Catalysed by 4-hydroxyphenylpyruvate dioxygenase: hppD (HWQ56_15950).
- Phenylacetaldehyde <=> Phenylacetic acid. Phenylacetaldehyde + NAD+ + H2O <=> Phenylacetic acid + NADH + H+ (R02536, EC 1.2.1.39). Catalysed by phenylacetaldehyde dehydrogenase: HWQ56_15135.
- 2-Phenylacetamide => Phenylacetic acid. 2-Phenylacetamide + H2O <=> Phenylacetic acid + Ammonia (R02540, EC 3.5.1.4). Catalysed by amidase: HWQ56_04480, HWQ56_16700, HWQ56_18425, HWQ56_19970.
- L-Phenylalanine => N-Acetyl-L-phenylalanine. Acetyl-CoA + L-Phenylalanine <=> CoA + N-Acetyl-L-phenylalanine (R00693, EC 2.3.1.53). Catalysed by L-phenylalanine/L-methionine N-acetyltransferase: HWQ56_19755.
- L-Phenylalanine => 2-Phenylacetamide. L-Phenylalanine + Oxygen <=> 2-Phenylacetamide + CO2 (R00698, EC 1.11.1.21). Catalysed by catalase-peroxidase: katG (HWQ56_15800).
- Phenethylamine <=> Phenylacetaldehyde. Phenethylamine + Oxygen + H2O <=> Phenylacetaldehyde + Ammonia + Hydrogen peroxide (R02613, EC 1.4.3.21, 1.4.3.4). Catalysed by monoamine oxidase: HWQ56_13385; primary-amine oxidase: tynA (HWQ56_15110).
- L-Phenylalanine => L-Tyrosine. Tetrahydrobiopterin + L-Phenylalanine + Oxygen <=> Dihydrobiopterin + L-Tyrosine + H2O (R01795, EC 1.14.16.1). Catalysed by phenylalanine-4-hydroxylase: HWQ56_07035.

Compounds on the reference map, across all species:
Pyruvate; Acetyl-CoA; Succinate; L-Phenylalanine; L-Tyrosine; Acetaldehyde; Succinyl-CoA; Fumarate; Phenylpyruvate; trans-Cinnamate; Benzoyl-CoA; Phenylacetyl-CoA; 2-Hydroxy-2,4-pentadienoate; Phenylacetaldehyde; 4-Hydroxyphenylacetate; 3-(2-Hydroxyphenyl)propanoate; trans-2-Hydroxycinnamate; alpha-Oxo-benzeneacetic acid; 3-Oxoadipyl-CoA; D-Phenylalanine; 2-Phenylacetamide; 2-Hydroxy-3-phenylpropenoate; N-Acetyl-L-phenylalanine; 4-Hydroxy-2-oxopentanoate; 3-(2,3-Dihydroxyphenyl)propanoate; Phenylacetylglutamine; 2-Hydroxy-6-oxonona-2,4-diene-1,9-dioate; Phenethylamine; 3-Hydroxyphenylacetate; Phenylacetylglycine; Phenyllactate; Phenylpropanoate; 2-Hydroxyphenylacetate; Phenylethyl alcohol; 2,6-Dihydroxyphenylacetate; Phenylacetic acid; 3-(3-Hydroxyphenyl)propanoic acid; cis-3-(Carboxy-ethyl)-3,5-cyclo-hexadiene-1,2-diol; trans-3-Hydroxycinnamate; cis-3-(3-Carboxyethenyl)-3,5-cyclohexadiene-1,2-diol; trans-2,3-Dihydroxycinnamate; 2-Hydroxy-6-ketononatrienedioate; 5-Carboxy-2-pentenoyl-CoA; (3S)-3-Hydroxyadipyl-CoA; Phenylglyoxylyl-CoA; 3-Oxo-5,6-dehydrosuberyl-CoA; 3-Oxo-5,6-dehydrosuberyl-CoA semialdehyde; 2-Oxepin-2(3H)-ylideneacetyl-CoA; 2-(1,2-Epoxy-1,2-dihydrophenyl)acetyl-CoA; Polyporic acid; Ascocorynin

Related pathways:
- Glycolysis / Gluconeogenesis; Citrate cycle (TCA cycle); Tyrosine metabolism; Benzoate degradation; Phenylalanine, tyrosine and tryptophan biosynthesis; Styrene degradation
